MapMan bin: Protein homeostasis > ubiquitin-proteasome system > ubiquitin-fold protein conjugation > ubiquitin conjugation (ubiquitylation) > ubiquitin-ligase E3 activities > RING-domain E3 ligase activities > RING-HC-class E3 ligase
Species: Selaginella moellendorffii
Database: MapMan bin assignment (PLAZA 5.0)
Identifier: 19.2.2.1.4.3.2
Parent bin: Protein homeostasis > ubiquitin-proteasome system > ubiquitin-fold protein conjugation > ubiquitin conjugation (ubiquitylation) > ubiquitin-ligase E3 activities > RING-domain E3 ligase activities

Genes assigned to this bin (18):
SMO116G0196, SMO118G0169, SMO119G0280, SMO137G0170, SMO137G0314, SMO172G0008, SMO174G0047, SMO174G0071, SMO263G0005, SMO263G0024, SMO347G0115, SMO356G0454, SMO356G0496, SMO358G0400, SMO358G0419, SMO358G0590, SMO358G0695, SMO367G0750
